AGORA2 Rhodococcus rhodochrous ATCC 21198: Pentose and glucuronate interconversions
Organism: Rhodococcus rhodochrous ATCC 21198
6 reactions and 12 genes.

1. 2,5-dioxopentanoate:NADP+ 5-oxidoreductase (25DOPOX), EC 1.2.1.3, 1.2.1.26
   2,5-Dioxopentanoate + H2O + NADP+ <=> 2-Oxoglutarate + 2 H+ + NADPH  (cytosol)
   Genes: g.214743.CDS.2343
   MetaNetX MNXR5727

2. L-arabinitol:NADP oxidoreductase (ABTOXy), EC 1.1.1.21
   L-arabinitol + NADP+ <=> L-arabinose + H+ + NADPH  (cytosol)
   Genes: g.214743.CDS.3318 or g.214743.CDS.658 or g.214743.CDS.1931
   MetaNetX MNXR757

3. L-arabinose isomerase (ARAI), EC 5.3.1.4
   L-arabinose <=> L-Ribulose  (cytosol)
   Genes: g.214743.CDS.789 or g.214743.CDS.5359 or g.214743.CDS.5786
   MetaNetX MNXR5440

4. Rhamnulose-1-phosphate aldolase (xylulose-1-phosphate) (RMPA2), EC 4.1.2.19
   L-Xylulose 1-phosphate => Dihydroxyacetone phosphate + glycolaldehyde  (cytosol)
   Genes: g.214743.CDS.301
   MetaNetX MNXR55400

5. UDPglucoseNAD+ oxidoreductase (UDPGDr), EC 1.1.1.22
   H2O + 2 NAD+ + UDPglucose <=> 3 H+ + 2 NADH + UDP-D-glucuronate  (cytosol)
   Genes: g.214743.CDS.941 or g.214743.CDS.878
   MetaNetX MNXR70030

6. xylose isomerase (XYLI1), EC 5.3.1.5
   aldehydo-D-xylose <=> D-xylulose  (cytosol)
   Genes: g.214743.CDS.1739 or g.214743.CDS.4792
   MetaNetX MNXR93714